Organism: Petunia axillaris
Source: MapMan bin assignment (PLAZA 5.0)

Chloroplast (60):
Peaxi162Scf00000g07210, Peaxi162Scf00001g00511, Peaxi162Scf00003g01433, Peaxi162Scf00003g03824, Peaxi162Scf00006g01615, Peaxi162Scf00011g00428, Peaxi162Scf00021g00118, Peaxi162Scf00034g00312, Peaxi162Scf00040g00123, Peaxi162Scf00045g02039, Peaxi162Scf00057g00140, Peaxi162Scf00058g00822, Peaxi162Scf00060g00008, Peaxi162Scf00062g00225, Peaxi162Scf00066g01518, Peaxi162Scf00071g00832, Peaxi162Scf00073g02022, Peaxi162Scf00088g01010, Peaxi162Scf00095g00168, Peaxi162Scf00105g01316, Peaxi162Scf00119g01215, Peaxi162Scf00128g00632, Peaxi162Scf00147g00038, Peaxi162Scf00147g00312, Peaxi162Scf00152g01334,
Peaxi162Scf00163g00089, Peaxi162Scf00167g01122, Peaxi162Scf00170g00065, Peaxi162Scf00205g01022, Peaxi162Scf00207g00438, Peaxi162Scf00211g00218, Peaxi162Scf00252g00918, Peaxi162Scf00274g00052, Peaxi162Scf00282g00419, Peaxi162Scf00286g01040, Peaxi162Scf00299g00612, Peaxi162Scf00309g00916, Peaxi162Scf00332g00111, Peaxi162Scf00349g00002, Peaxi162Scf00362g00094, Peaxi162Scf00387g00046, Peaxi162Scf00387g00211, Peaxi162Scf00391g00434, Peaxi162Scf00404g00116, Peaxi162Scf00406g00414, Peaxi162Scf00457g00213, Peaxi162Scf00459g00119, Peaxi162Scf00476g00222, Peaxi162Scf00479g00438, Peaxi162Scf00481g00322,
Peaxi162Scf00553g00055, Peaxi162Scf00603g00013, Peaxi162Scf00698g00016, Peaxi162Scf00789g00534, Peaxi162Scf00789g00535, Peaxi162Scf00913g00110, Peaxi162Scf01131g00116, Peaxi162Scf01132g00347, Peaxi162Scf01305g00038, Peaxi162Scf01622g00017

Mitochondrion (37):
Peaxi162Scf00102g01756, Peaxi162Scf00836g00005, Peaxi162Scf00225g00519, Peaxi162Scf00128g01224, Peaxi162Scf00624g00914, Peaxi162Scf01302g00041, Peaxi162Scf00003g04210, Peaxi162Scf00284g00618, Peaxi162Scf00225g00527, Peaxi162Scf00420g00545, Peaxi162Scf00372g00719, Peaxi162Scf00330g00415, Peaxi162Scf00005g04413, Peaxi162Scf00324g00718, Peaxi162Scf00293g00041, Peaxi162Scf00720g00045, Peaxi162Scf01064g00238, Peaxi162Scf00213g00942, Peaxi162Scf00319g00058, Peaxi162Scf00003g03547, Peaxi162Scf00118g00111, Peaxi162Scf00612g00020, Peaxi162Scf01517g00013, Peaxi162Scf00320g00053, Peaxi162Scf00016g01124,
Peaxi162Scf00643g00063, Peaxi162Scf00074g00928, Peaxi162Scf00038g00179, Peaxi162Scf00207g00149, Peaxi162Scf00117g00318, Peaxi162Scf00516g00032, Peaxi162Scf01157g00006, Peaxi162Scf00165g00129, Peaxi162Scf00392g00124, Peaxi162Scf00473g10011, Peaxi162Scf00881g00238, Peaxi162Scf01604g00015

Endoplasmic reticulum (39):
Peaxi162Scf00004g02527, Peaxi162Scf00004g02528, Peaxi162Scf00008g01623, Peaxi162Scf00021g00233, Peaxi162Scf00029g02527, Peaxi162Scf00032g00327, Peaxi162Scf00057g00154, Peaxi162Scf00062g00219, Peaxi162Scf00074g00538, Peaxi162Scf00086g00133, Peaxi162Scf00086g00329, Peaxi162Scf00089g00231, Peaxi162Scf00098g01532, Peaxi162Scf00120g00061, Peaxi162Scf00180g00117, Peaxi162Scf00202g02025, Peaxi162Scf00259g00025, Peaxi162Scf00259g00026, Peaxi162Scf00259g00213, Peaxi162Scf00332g00534, Peaxi162Scf00350g00217, Peaxi162Scf00377g00022, Peaxi162Scf00444g00247, Peaxi162Scf00536g00415, Peaxi162Scf00580g00027,
Peaxi162Scf00643g00413, Peaxi162Scf00692g00316, Peaxi162Scf00700g00135, Peaxi162Scf00716g00430, Peaxi162Scf00763g00226, Peaxi162Scf00820g00510, Peaxi162Scf00914g00016, Peaxi162Scf00935g00018, Peaxi162Scf01051g00133, Peaxi162Scf01052g00013, Peaxi162Scf01093g00218, Peaxi162Scf01205g00165, Peaxi162Scf01764g00002, Peaxi162Scf02098g00011

Peroxisome (19):
Peaxi162Scf00007g01230, Peaxi162Scf00015g00145, Peaxi162Scf00015g02911, Peaxi162Scf00017g02914, Peaxi162Scf00018g00064, Peaxi162Scf00021g00232, Peaxi162Scf00066g00526, Peaxi162Scf00101g01522, Peaxi162Scf00114g00211, Peaxi162Scf00174g00143, Peaxi162Scf00276g00211, Peaxi162Scf00372g00722, Peaxi162Scf00572g00111, Peaxi162Scf00683g00231, Peaxi162Scf00689g00222, Peaxi162Scf00871g00047, Peaxi162Scf00995g00322, Peaxi162Scf01127g00030, Peaxi162Scf01527g00006

Nucleus (98):
Peaxi162Scf00003g03627, Peaxi162Scf00011g00530, Peaxi162Scf00015g10039, Peaxi162Scf00017g02641, Peaxi162Scf00021g02619, Peaxi162Scf00035g00021, Peaxi162Scf00035g00412, Peaxi162Scf00038g00844, Peaxi162Scf00038g02138, Peaxi162Scf00047g00710, Peaxi162Scf00047g02450, Peaxi162Scf00065g00326, Peaxi162Scf00070g00121, Peaxi162Scf00071g00429, Peaxi162Scf00073g00231, Peaxi162Scf00074g00016, Peaxi162Scf00074g01141, Peaxi162Scf00075g00013, Peaxi162Scf00078g01329, Peaxi162Scf00078g01421, Peaxi162Scf00079g01418, Peaxi162Scf00082g00223, Peaxi162Scf00120g00721, Peaxi162Scf00126g10123, Peaxi162Scf00130g00723,
Peaxi162Scf00133g00091, Peaxi162Scf00139g01028, Peaxi162Scf00147g01111, Peaxi162Scf00171g00427, Peaxi162Scf00177g00518, Peaxi162Scf00186g00168, Peaxi162Scf00186g01612, Peaxi162Scf00188g00433, Peaxi162Scf00194g00732, Peaxi162Scf00225g00421, Peaxi162Scf00227g00812, Peaxi162Scf00264g00511, Peaxi162Scf00273g01016, Peaxi162Scf00286g00442, Peaxi162Scf00300g00721, Peaxi162Scf00304g10137, Peaxi162Scf00331g00310, Peaxi162Scf00332g00329, Peaxi162Scf00341g00621, Peaxi162Scf00345g00023, Peaxi162Scf00346g00112, Peaxi162Scf00351g00616, Peaxi162Scf00357g00732, Peaxi162Scf00362g00439, Peaxi162Scf00367g00055,
Peaxi162Scf00367g00061, Peaxi162Scf00376g00816, Peaxi162Scf00377g00722, Peaxi162Scf00378g00635, Peaxi162Scf00420g00548, Peaxi162Scf00420g00945, Peaxi162Scf00427g00113, Peaxi162Scf00437g00611, Peaxi162Scf00472g00415, Peaxi162Scf00516g00619, Peaxi162Scf00518g00512, Peaxi162Scf00519g00028, Peaxi162Scf00528g00003, Peaxi162Scf00540g00126, Peaxi162Scf00546g00531, Peaxi162Scf00563g00418, Peaxi162Scf00579g00316, Peaxi162Scf00618g00316, Peaxi162Scf00646g00018, Peaxi162Scf00684g00023, Peaxi162Scf00689g00546, Peaxi162Scf00705g00018, Peaxi162Scf00705g00114, Peaxi162Scf00738g00214, Peaxi162Scf00740g00229,
Peaxi162Scf00745g00846, Peaxi162Scf00776g00233, Peaxi162Scf00783g00041, Peaxi162Scf00791g00023, Peaxi162Scf00791g00043, Peaxi162Scf00791g00313, Peaxi162Scf00796g00213, Peaxi162Scf00825g00123, Peaxi162Scf00856g00014, Peaxi162Scf00876g00317, Peaxi162Scf00894g00009, Peaxi162Scf00937g00117, Peaxi162Scf00993g00022, Peaxi162Scf01006g00315, Peaxi162Scf01132g00141, Peaxi162Scf01132g00335, Peaxi162Scf01152g00010, Peaxi162Scf01152g00113, Peaxi162Scf01211g00016, Peaxi162Scf01391g00116, Peaxi162Scf01607g00114, Peaxi162Scf01890g00025, Peaxi162Scf11517g00001

Plasmodesmata intercellular trafficking (4):
Peaxi162Scf00017g03254, Peaxi162Scf00028g00419, Peaxi162Scf00091g00143, Peaxi162Scf00365g00114

MapMan bin: Protein translocation
Identifier: 23
Child terms with annotated genes: Protein translocation > chloroplast (60); Protein translocation > mitochondrion (37); Protein translocation > endoplasmic reticulum (39); Protein translocation > peroxisome (19); Protein translocation > nucleus (98); Protein translocation > plasmodesmata intercellular trafficking (4)
